Organism: Alistipes shahii WAL 8301. Proteins placed by automatic annotation (unreviewed entries).

Sub-pathway: UDP-alpha-D-glucuronate from UDP-alpha-D-glucose
Step 1 of 1: UDP-glucose 6-dehydrogenase (EC 1.1.1.22). Genes: AL1_26410 (D4IPG2)
  UDP-alpha-D-glucose + 2 NAD(+) + H2O = UDP-alpha-D-glucuronate + 2 NADH + 3 H(+) [RHEA:23596]

Pathway: UDP-alpha-D-glucuronate biosynthesis (nucleotide-sugar biosynthesis) in Alistipes shahii WAL 8301.
